7-cyano-7-deazaguanine biosynthesis in Flavihumibacter petaseus NBRC 106054

Class: Purine metabolism. Proteins placed by automatic annotation (unreviewed entries).

Member: 6-carboxytetrahydropterin synthase (EC 4.1.2.50). Genes: queD (FPE01S_02_07600, A0A0E9N1D6), queD (FPE01S_06_00670, A0A0E9N799)
  7,8-dihydroneopterin 3'-triphosphate + H2O = 6-carboxy-5,6,7,8-tetrahydropterin + triphosphate + acetaldehyde + 2 H(+) [RHEA:27966]
Member: 7-carboxy-7-deazaguanine synthase (EC 4.3.99.3). Genes: queE (FPE01S_06_00840, A0A0E9N717)
  6-carboxy-5,6,7,8-tetrahydropterin + H(+) = 7-carboxy-7-carbaguanine + NH4(+) [RHEA:27974]
